Siroheme biosynthesis in Flavobacterium hydrocarbonoxydans

Class: Porphyrin-containing compound metabolism. Proteins placed by automatic annotation (unreviewed entries).

Sub-pathway: sirohydrochlorin from precorrin-2
Step 1 of 1: precorrin-2 dehydrogenase (EC 1.3.1.76). Genes: GON26_20330 (A0A6I4NQK5)
  precorrin-2 + NAD(+) = sirohydrochlorin + NADH + 2 H(+) [RHEA:15613]
